A KEGG organism pathway
Organism: Streptomyces lincolnensis (Prokaryotes > Bacteria > Actinomycetota > Streptomyces)
The steps and any description are KEGG's general ones. This genome's genes are matched to them by orthology.

## Reaction sequence 1 (genes listed for only part of it)
1. Acetyl-CoA <=> Malonyl-CoA. ATP + Acetyl-CoA + HCO3- <=> ADP + Orthophosphate + Malonyl-CoA (R00742, EC 6.4.1.2). Catalysed by acetyl-CoA/propionyl-CoA/long-chain acyl-CoA carboxylase, biotin carboxylase, biotin carboxyl carrier protein: SLINC_5305.
2. Malonyl-CoA => Malonyl-[acyl-carrier protein]. Malonyl-CoA + Acyl-carrier protein <=> CoA + Malonyl-[acyl-carrier protein] (R01626, EC 2.3.1.39). Catalysed by [acyl-carrier-protein] S-malonyltransferase: SLINC_0931, SLINC_2731, SLINC_6477.
3. From the substrate of step 1: Acetyl-CoA => Acetyl-[acyl-carrier protein]. Reaction R01624. No gene is listed for this step.
4. Acetyl-[acyl-carrier protein] + Malonyl-[acyl-carrier protein] => Acetoacetyl-[acp]. Acetyl-[acyl-carrier protein] + Malonyl-[acyl-carrier protein] <=> Acetoacetyl-[acp] + CO2 + Acyl-carrier protein (R04355, EC 2.3.1.179). Catalysed by 3-oxoacyl-[acyl-carrier-protein] synthase II: SLINC_0384, SLINC_0385, SLINC_2734, SLINC_4423, SLINC_6432, SLINC_6768.
* Alternative to steps 3-4: Acetyl-CoA + Malonyl-[acyl-carrier protein] => Acetoacetyl-[acp]. Acetyl-CoA + Malonyl-[acyl-carrier protein] <=> Acetoacetyl-[acp] + CoA + CO2 (R10707, EC 2.3.1.180). Catalysed by 3-oxoacyl-[acyl-carrier-protein] synthase III: SLINC_0927, SLINC_2732, SLINC_6427, SLINC_6429, SLINC_6430, SLINC_6434, SLINC_6990.

## Further reactions
* Acetoacetyl-[acp] <=> (3R)-3-Hydroxybutanoyl-[acyl-carrier protein]. (3R)-3-Hydroxybutanoyl-[acyl-carrier protein] + NADP+ <=> Acetoacetyl-[acp] + NADPH + H+ (R04533, EC 1.1.1.100). Catalysed by 3-oxoacyl-[acyl-carrier protein] reductase: SLINC_0383, SLINC_0406, SLINC_1114, SLINC_1464, SLINC_1524, SLINC_2078, SLINC_2096, SLINC_4418, SLINC_4915, SLINC_6168, SLINC_6428, SLINC_6785.
* Butyryl-[acp] + Malonyl-[acyl-carrier protein] => 3-Oxohexanoyl-[acp]. Butyryl-[acp] + Malonyl-[acyl-carrier protein] <=> 3-Oxohexanoyl-[acp] + CO2 + Acyl-carrier protein (R04952, EC 2.3.1.179). Catalysed by 3-oxoacyl-[acyl-carrier-protein] synthase II: SLINC_0384, SLINC_0385, SLINC_2734, SLINC_4423, SLINC_6432, SLINC_6768.
* 3-Oxohexanoyl-[acp] <=> (3R)-3-Hydroxyhexanoyl-[acyl-carrier protein]. (3R)-3-Hydroxyhexanoyl-[acyl-carrier protein] + NADP+ <=> 3-Oxohexanoyl-[acp] + NADPH + H+ (R04953, EC 1.1.1.100). Catalysed by 3-oxoacyl-[acyl-carrier protein] reductase: SLINC_0383, SLINC_0406, SLINC_1114, SLINC_1464, SLINC_1524, SLINC_2078, SLINC_2096, SLINC_4418, SLINC_4915, SLINC_6168, SLINC_6428, SLINC_6785.
* Hexanoyl-[acp] + Malonyl-[acyl-carrier protein] => 3-Oxooctanoyl-[acp]. Hexanoyl-[acp] + Malonyl-[acyl-carrier protein] <=> 3-Oxooctanoyl-[acp] + CO2 + Acyl-carrier protein (R04957, EC 2.3.1.179). Catalysed by 3-oxoacyl-[acyl-carrier-protein] synthase II: SLINC_0384, SLINC_0385, SLINC_2734, SLINC_4423, SLINC_6432, SLINC_6768.
* 3-Oxooctanoyl-[acp] <=> (3R)-3-Hydroxyoctanoyl-[acyl-carrier protein]. (3R)-3-Hydroxyoctanoyl-[acyl-carrier protein] + NADP+ <=> 3-Oxooctanoyl-[acp] + NADPH + H+ (R04536, EC 1.1.1.100). Catalysed by 3-oxoacyl-[acyl-carrier protein] reductase: SLINC_0383, SLINC_0406, SLINC_1114, SLINC_1464, SLINC_1524, SLINC_2078, SLINC_2096, SLINC_4418, SLINC_4915, SLINC_6168, SLINC_6428, SLINC_6785.
* Octanoyl-[acp] + Malonyl-[acyl-carrier protein] => 3-Oxodecanoyl-[acp]. Octanoyl-[acp] + Malonyl-[acyl-carrier protein] <=> 3-Oxodecanoyl-[acp] + CO2 + Acyl-carrier protein (R04960, EC 2.3.1.179). Catalysed by 3-oxoacyl-[acyl-carrier-protein] synthase II: SLINC_0384, SLINC_0385, SLINC_2734, SLINC_4423, SLINC_6432, SLINC_6768.
* 3-Oxodecanoyl-[acp] <=> (3R)-3-Hydroxydecanoyl-[acyl-carrier protein]. (3R)-3-Hydroxydecanoyl-[acyl-carrier protein] + NADP+ <=> 3-Oxodecanoyl-[acp] + NADPH (R04534, EC 1.1.1.100). Catalysed by 3-oxoacyl-[acyl-carrier protein] reductase: SLINC_0383, SLINC_0406, SLINC_1114, SLINC_1464, SLINC_1524, SLINC_2078, SLINC_2096, SLINC_4418, SLINC_4915, SLINC_6168, SLINC_6428, SLINC_6785.
* Decanoyl-[acp] + Malonyl-[acyl-carrier protein] => 3-Oxododecanoyl-[acp]. Decanoyl-[acp] + Malonyl-[acyl-carrier protein] <=> 3-Oxododecanoyl-[acp] + CO2 + Acyl-carrier protein (R04963, EC 2.3.1.179). Catalysed by 3-oxoacyl-[acyl-carrier-protein] synthase II: SLINC_0384, SLINC_0385, SLINC_2734, SLINC_4423, SLINC_6432, SLINC_6768.
* 3-Oxododecanoyl-[acp] <=> (3R)-3-Hydroxydodecanoyl-[acyl-carrier protein]. (3R)-3-Hydroxydodecanoyl-[acyl-carrier protein] + NADP+ <=> 3-Oxododecanoyl-[acp] + NADPH + H+ (R04964, EC 1.1.1.100). Catalysed by 3-oxoacyl-[acyl-carrier protein] reductase: SLINC_0383, SLINC_0406, SLINC_1114, SLINC_1464, SLINC_1524, SLINC_2078, SLINC_2096, SLINC_4418, SLINC_4915, SLINC_6168, SLINC_6428, SLINC_6785.
* Dodecanoyl-[acyl-carrier protein] + Malonyl-[acyl-carrier protein] => 3-Oxotetradecanoyl-[acp]. Dodecanoyl-[acyl-carrier protein] + Malonyl-[acyl-carrier protein] <=> 3-Oxotetradecanoyl-[acp] + CO2 + Acyl-carrier protein (R04726, EC 2.3.1.179). Catalysed by 3-oxoacyl-[acyl-carrier-protein] synthase II: SLINC_0384, SLINC_0385, SLINC_2734, SLINC_4423, SLINC_6432, SLINC_6768.
* 3-Oxotetradecanoyl-[acp] <=> (3R)-3-Hydroxytetradecanoyl-[acyl-carrier protein]. (3R)-3-Hydroxytetradecanoyl-[acyl-carrier protein] + NADP+ <=> 3-Oxotetradecanoyl-[acp] + NADPH + H+ (R04566, EC 1.1.1.100). Catalysed by 3-oxoacyl-[acyl-carrier protein] reductase: SLINC_0383, SLINC_0406, SLINC_1114, SLINC_1464, SLINC_1524, SLINC_2078, SLINC_2096, SLINC_4418, SLINC_4915, SLINC_6168, SLINC_6428, SLINC_6785.
* Tetradecanoyl-[acp] + Malonyl-[acyl-carrier protein] => 3-Oxohexadecanoyl-[acp]. Tetradecanoyl-[acp] + Malonyl-[acyl-carrier protein] <=> 3-Oxohexadecanoyl-[acp] + CO2 + Acyl-carrier protein (R04968, EC 2.3.1.179). Catalysed by 3-oxoacyl-[acyl-carrier-protein] synthase II: SLINC_0384, SLINC_0385, SLINC_2734, SLINC_4423, SLINC_6432, SLINC_6768.
* 3-Oxohexadecanoyl-[acp] <=> (3R)-3-Hydroxypalmitoyl-[acyl-carrier protein]. (3R)-3-Hydroxypalmitoyl-[acyl-carrier protein] + NADP+ <=> 3-Oxohexadecanoyl-[acp] + NADPH + H+ (R04543, EC 1.1.1.100). Catalysed by 3-oxoacyl-[acyl-carrier protein] reductase: SLINC_0383, SLINC_0406, SLINC_1114, SLINC_1464, SLINC_1524, SLINC_2078, SLINC_2096, SLINC_4418, SLINC_4915, SLINC_6168, SLINC_6428, SLINC_6785.
* Hexadecanoic acid => Palmitoyl-CoA. ATP + Hexadecanoic acid + CoA <=> AMP + Palmitoyl-CoA + Diphosphate (R01280, EC 6.2.1.3). Catalysed by long-chain-fatty-acid---CoA ligase: SLINC_0010, SLINC_0042, SLINC_0428, SLINC_0663, SLINC_1926, SLINC_2462, SLINC_2955, SLINC_3140, SLINC_4916, SLINC_4917, SLINC_6347, SLINC_6973, SLINC_8581.
* Acyl-[acyl-carrier protein] + Malonyl-[acyl-carrier protein] => 3-Oxoacyl-[acyl-carrier protein]. Acyl-[acyl-carrier protein] + Malonyl-[acyl-carrier protein] <=> 3-Oxoacyl-[acyl-carrier protein] + CO2 + Acyl-carrier protein (R02768, EC 2.3.1.179). Catalysed by 3-oxoacyl-[acyl-carrier-protein] synthase II: SLINC_0384, SLINC_0385, SLINC_2734, SLINC_4423, SLINC_6432, SLINC_6768.
* 3-Oxoacyl-[acyl-carrier protein] <=> (3R)-3-Hydroxyacyl-[acyl-carrier protein]. (3R)-3-Hydroxyacyl-[acyl-carrier protein] + NADP+ <=> 3-Oxoacyl-[acyl-carrier protein] + NADPH + H+ (R02767, EC 1.1.1.100). Catalysed by 3-oxoacyl-[acyl-carrier protein] reductase: SLINC_0383, SLINC_0406, SLINC_1114, SLINC_1464, SLINC_1524, SLINC_2078, SLINC_2096, SLINC_4418, SLINC_4915, SLINC_6168, SLINC_6428, SLINC_6785.
* Hexadecanoyl-[acp] + Malonyl-[acyl-carrier protein] => 3-Oxostearoyl-[acp]. Hexadecanoyl-[acp] + Malonyl-[acyl-carrier protein] <=> 3-Oxostearoyl-[acp] + Acyl-carrier protein + CO2 (R07762, EC 2.3.1.179). Catalysed by 3-oxoacyl-[acyl-carrier-protein] synthase II: SLINC_0384, SLINC_0385, SLINC_2734, SLINC_4423, SLINC_6432, SLINC_6768.
* 3-Oxostearoyl-[acp] <=> (3R)-3-Hydroxyoctadecanoyl-[acyl-carrier protein]. 3-Oxostearoyl-[acp] + NADPH + H+ <=> (3R)-3-Hydroxyoctadecanoyl-[acyl-carrier protein] + NADP+ (R07763, EC 1.1.1.100). Catalysed by 3-oxoacyl-[acyl-carrier protein] reductase: SLINC_0383, SLINC_0406, SLINC_1114, SLINC_1464, SLINC_1524, SLINC_2078, SLINC_2096, SLINC_4418, SLINC_4915, SLINC_6168, SLINC_6428, SLINC_6785.
* Octadecanoyl-[acyl-carrier protein] => Oleoyl-[acyl-carrier protein]. Octadecanoyl-[acyl-carrier protein] + 2 Reduced ferredoxin + Oxygen + 2 H+ <=> Oleoyl-[acyl-carrier protein] + 2 Oxidized ferredoxin + 2 H2O (R03370, EC 1.14.19.2). Catalysed by acyl-[acyl-carrier protein] desaturase: SLINC_7149.
* Hexadecanoyl-[acp] => Hexadecenoyl-[acyl-carrier protein]. Hexadecanoyl-[acp] + 2 Reduced ferredoxin + Oxygen + 2 H+ <=> Hexadecenoyl-[acyl-carrier protein] + 2 Oxidized ferredoxin + 2 H2O (R08161, EC 1.14.19.2). Catalysed by acyl-[acyl-carrier protein] desaturase: SLINC_7149.
* Long-chain fatty acid => Long-chain acyl-CoA. ATP + Long-chain fatty acid + CoA <=> AMP + Diphosphate + Long-chain acyl-CoA (R00390, EC 6.2.1.3). Catalysed by long-chain-fatty-acid---CoA ligase: SLINC_0010, SLINC_0042, SLINC_0428, SLINC_0663, SLINC_1926, SLINC_2462, SLINC_2955, SLINC_3140, SLINC_4916, SLINC_4917, SLINC_6347, SLINC_6973, SLINC_8581.

## Other genes on the map
* SLINC_0386: putative acyl carrier protein [K02078]
* SLINC_0926: acyl carrier protein [K02078]
* SLINC_2733: hypothetical protein [K02078]
* SLINC_4425: hypothetical protein [K02078]
* SLINC_8315: phosphopantetheine-binding [K02078]
* SLINC_8367: hypothetical protein [K02078]
* SLINC_8499: hypothetical protein [K02078]

Name of this pathway: Fatty acid biosynthesis - Streptomyces lincolnensis
KEGG pathway sls00061
Class: Metabolism > Lipid metabolism

## Modules complete in this genome
* beta-Oxidation, acyl-CoA synthesis (M00086)
